# Arginine biosynthesis - Arthrobacter woluwensis
KEGG pathway aww00220
Organism: Arthrobacter woluwensis (Prokaryotes > Bacteria > Actinomycetota > Arthrobacter)
The steps and any description are KEGG's general ones. This genome's genes are matched to them by orthology.
Only part of this genome's gene assignments is listed here.
Class: Metabolism > Amino acid metabolism

Ornithine biosynthesis, glutamate => ornithine (module M00028, complete in this genome):
Step 1: L-Glutamate => N-Acetyl-L-glutamate. Acetyl-CoA + L-Glutamate <=> CoA + N-Acetyl-L-glutamate (R00259, EC 2.3.1.1). Catalysed by amino-acid N-acetyltransferase: G8758_14330; glutamate N-acetyltransferase / amino-acid N-acetyltransferase: argJ (G8758_02940).
Step 2: N-Acetyl-L-glutamate => N-Acetyl-L-glutamate 5-phosphate. ATP + N-Acetyl-L-glutamate <=> ADP + N-Acetyl-L-glutamate 5-phosphate (R02649, EC 2.7.2.8). Catalysed by acetylglutamate kinase: argB (G8758_02945).
Step 3: N-Acetyl-L-glutamate 5-phosphate => N-Acetyl-L-glutamate 5-semialdehyde. Reaction R03443.
Step 4: N-Acetyl-L-glutamate 5-semialdehyde => N-Acetylornithine. Reaction R02283.
Step 5: N-Acetylornithine => L-Ornithine. N-Acetylornithine + H2O <=> Acetate + L-Ornithine (R00669, EC 3.5.1.16). Catalysed by acetylornithine deacetylase: G8758_14995. Alternatively: N-Acetylornithine + L-Glutamate <=> L-Ornithine + N-Acetyl-L-glutamate (R02282, EC 2.3.1.35). Catalysed by glutamate N-acetyltransferase / amino-acid N-acetyltransferase: argJ.

Arginine biosynthesis, ornithine => arginine (module M00844, complete in this genome):
Step 1: Carbamoyl phosphate + L-Ornithine => L-Citrulline. Carbamoyl phosphate + L-Ornithine <=> Orthophosphate + L-Citrulline (R01398, EC 2.1.3.3). Catalysed by ornithine carbamoyltransferase: argF (G8758_02955).
Step 2: L-Citrulline + L-Aspartate => N-(L-Arginino)succinate. ATP + L-Citrulline + L-Aspartate <=> AMP + Diphosphate + N-(L-Arginino)succinate (R01954, EC 6.3.4.5). Catalysed by argininosuccinate synthase: G8758_02990.
Step 3: N-(L-Arginino)succinate => L-Arginine + Fumarate. N-(L-Arginino)succinate <=> Fumarate + L-Arginine (R01086, EC 4.3.2.1). Catalysed by argininosuccinate lyase: argH (G8758_02995).

Ornithine-ammonia cycle (module M00978, partly present):
Step 1: Ammonia => L-Glutamine. ATP + L-Glutamate + Ammonia <=> ADP + Orthophosphate + L-Glutamine (R00253, EC 6.3.1.2). Catalysed by glutamine synthetase: glnA (G8758_03875), glnA (G8758_04015).
Step 2: L-Glutamine => Carbamoyl phosphate. 2 ATP + L-Glutamine + HCO3- + H2O <=> 2 ADP + Orthophosphate + L-Glutamate + Carbamoyl phosphate (R00575, EC 6.3.5.5). Catalysed by carbamoyl-phosphate synthase large subunit: carB (G8758_04740); carbamoyl-phosphate synthase small subunit: carA (G8758_04735).
Step 3: Carbamoyl phosphate => L-Citrulline. Reaction R01398 (argF), as in step 1 of module M00844.
Step 4: L-Citrulline => N-(L-Arginino)succinate. Reaction R01954 (G8758_02990), as in step 2 of module M00844.
Step 5: N-(L-Arginino)succinate => L-Arginine. Reaction R01086 (argH), as in step 3 of module M00844.
Step 6: L-Arginine => CO2 + Ammonia. Reaction R13308.

Further reactions:
  N-Acetyl-L-citrulline => L-Citrulline. N-Acetyl-L-citrulline + H2O <=> Acetate + L-Citrulline (R09107, EC 3.5.1.16). Catalysed by acetylornithine deacetylase: G8758_14995.
  L-Glutamate <=> Ammonia. L-Glutamate + NAD+ + H2O <=> 2-Oxoglutarate + Ammonia + NADH + H+ (R00243, EC 1.4.1.2). Catalysed by glutamate dehydrogenase: G8758_08640.
  L-Glutamate <=> Ammonia. L-Glutamate + NADP+ + H2O <=> 2-Oxoglutarate + Ammonia + NADPH + H+ (R00248, EC 1.4.1.4). Catalysed by glutamate dehydrogenase (NADP+): gdhA (G8758_06540).
  L-Glutamine => Ammonia. L-Glutamine + H2O <=> L-Glutamate + Ammonia (R00256, EC 3.5.1.2, 6.3.5.5). Catalysed by carbamoyl-phosphate synthase large subunit: carB; carbamoyl-phosphate synthase small subunit: carA; phosphoribosylformylglycinamidine synthase subunit PurQ / glutaminase: purQ (G8758_15890).
  Urea => Ammonia + HCO3-. Urea + 2 H2O <=> HCO3- + 2 Ammonia (R13420, EC 3.5.1.5). Catalysed by urease subunit alpha: ureC (G8758_06215).

Modules complete in this genome:
  Ornithine biosynthesis, glutamate => ornithine (M00028)
  Arginine biosynthesis, ornithine => arginine (M00844)
